Organism: Tarenaya hassleriana
Source: MapMan bin assignment (PLAZA 5.0)

Photosystem II (108):
THA.LOC104798353, THA.LOC104798758, THA.LOC104798819, THA.LOC104798969, THA.LOC104799332, THA.LOC104799908, THA.LOC104799965, THA.LOC104800085, THA.LOC104800772, THA.LOC104800799, THA.LOC104800813, THA.LOC104800911, THA.LOC104801155, THA.LOC104801175, THA.LOC104801178, THA.LOC104801568, THA.LOC104802098, THA.LOC104802404, THA.LOC104802425, THA.LOC104803047, THA.LOC104803572, THA.LOC104804073, THA.LOC104804144, THA.LOC104804169, THA.LOC104804495,
THA.LOC104804990, THA.LOC104805550, THA.LOC104805702, THA.LOC104805797, THA.LOC104805815, THA.LOC104806235, THA.LOC104806475, THA.LOC104806763, THA.LOC104807247, THA.LOC104807393, THA.LOC104807519, THA.LOC104807755, THA.LOC104807997, THA.LOC104808189, THA.LOC104808195, THA.LOC104808326, THA.LOC104808897, THA.LOC104808977, THA.LOC104809886, THA.LOC104810318, THA.LOC104810455, THA.LOC104810479, THA.LOC104811010, THA.LOC104811513, THA.LOC104811817,
THA.LOC104811949, THA.LOC104812020, THA.LOC104812067, THA.LOC104812349, THA.LOC104812448, THA.LOC104812569, THA.LOC104812662, THA.LOC104812817, THA.LOC104813357, THA.LOC104813622, THA.LOC104813791, THA.LOC104814531, THA.LOC104814755, THA.LOC104815606, THA.LOC104815959, THA.LOC104816082, THA.LOC104816255, THA.LOC104816307, THA.LOC104816864, THA.LOC104816876, THA.LOC104816930, THA.LOC104817195, THA.LOC104817350, THA.LOC104817403, THA.LOC104817810,
THA.LOC104817911, THA.LOC104817981, THA.LOC104818072, THA.LOC104819235, THA.LOC104819428, THA.LOC104819560, THA.LOC104819573, THA.LOC104820068, THA.LOC104820617, THA.LOC104820637, THA.LOC104821106, THA.LOC104821125, THA.LOC104821285, THA.LOC104821480, THA.LOC104823324, THA.LOC104823736, THA.LOC104824268, THA.LOC104824589, THA.LOC104824907, THA.LOC104825106, THA.LOC104825113, THA.LOC104825532, THA.LOC104825867, THA.LOC104826032, THA.LOC104826230,
THA.LOC104826247, THA.LOC104826257, THA.LOC104826622, THA.LOC104826717, THA.LOC104827056, THA.LOC104827149, THA.LOC104827311, THA.LOC104827374

Cytochrome b6/f complex (14):
THA.LOC104800072, THA.LOC104801189, THA.LOC104803691, THA.LOC104804218, THA.LOC104805299, THA.LOC104805738, THA.LOC104811848, THA.LOC104811995, THA.LOC104819679, THA.LOC104820974, THA.LOC104821829, THA.LOC104825190, THA.LOC104825656, THA.LOC104826709

Cytb6/f to PS-I electron carriers (3):
THA.LOC104813771, THA.LOC104812913, THA.LOC104809663

Photosystem I (30):
THA.LOC104800083, THA.LOC104800111, THA.LOC104801241, THA.LOC104804030, THA.LOC104805398, THA.LOC104807553, THA.LOC104808113, THA.LOC104808749, THA.LOC104808816, THA.LOC104810303, THA.LOC104810527, THA.LOC104811932, THA.LOC104812574, THA.LOC104812683, THA.LOC104814318, THA.LOC104814370, THA.LOC104814542, THA.LOC104815114, THA.LOC104815937, THA.LOC104817982, THA.LOC104818262, THA.LOC104819019, THA.LOC104819448, THA.LOC104820062, THA.LOC104820562,
THA.LOC104821416, THA.LOC104822450, THA.LOC104822703, THA.LOC104824586, THA.LOC104826438

Linear electron flow (14):
THA.LOC104800353, THA.LOC104800529, THA.LOC104805303, THA.LOC104808547, THA.LOC104809615, THA.LOC104809830, THA.LOC104811414, THA.LOC104814439, THA.LOC104815724, THA.LOC104818480, THA.LOC104819179, THA.LOC104821330, THA.LOC104822270, THA.LOC104826425

Cyclic electron flow (4):
THA.LOC104808875, THA.LOC104826602, THA.LOC104814132, THA.LOC104806356

Chlororespiration (39):
THA.LOC104799581, THA.LOC104799596, THA.LOC104800590, THA.LOC104805073, THA.LOC104805763, THA.LOC104805764, THA.LOC104805943, THA.LOC104806791, THA.LOC104807097, THA.LOC104808254, THA.LOC104808257, THA.LOC104811719, THA.LOC104811994, THA.LOC104812675, THA.LOC104812984, THA.LOC104813590, THA.LOC104813856, THA.LOC104814358, THA.LOC104814359, THA.LOC104814754, THA.LOC104815081, THA.LOC104815380, THA.LOC104815739, THA.LOC104816712, THA.LOC104817530,
THA.LOC104817896, THA.LOC104817971, THA.LOC104819153, THA.LOC104821064, THA.LOC104822534, THA.LOC104822700, THA.LOC104822868, THA.LOC104823000, THA.LOC104823842, THA.LOC104824260, THA.LOC104824864, THA.LOC104825189, THA.LOC104825485, THA.LOC104826067

ATP synthase complex (7):
THA.LOC104803842, THA.LOC104805490, THA.LOC104806778, THA.LOC104808203, THA.LOC104816203, THA.LOC104818017, THA.LOC104824803

MapMan bin: Photosynthesis > photophosphorylation
Identifier: 1.1
Parent bin: Photosynthesis
Child terms with annotated genes: Photosynthesis > photophosphorylation > photosystem II (108); Photosynthesis > photophosphorylation > cytochrome b6/f complex (14); Photosynthesis > photophosphorylation > Cytb6/f to PS-I electron carriers (3); Photosynthesis > photophosphorylation > photosystem I (30); Photosynthesis > photophosphorylation > linear electron flow (14); Photosynthesis > photophosphorylation > cyclic electron flow (4); Photosynthesis > photophosphorylation > chlororespiration (39); Photosynthesis > photophosphorylation > ATP synthase complex (7)
